Glyoxylate and dicarboxylate metabolism in unclassified Ruminococcaceae (metagenomic species pangenome msp_0400)
Subsystem of Gut microbiome atlas model msp_0400, a genome-scale metabolic model of unclassified Ruminococcaceae (metagenomic species pangenome msp_0400). It holds 8 reactions.
The model file names no subsystems; reactions are grouped by the subsystem or pathway that their identifiers have in BiGG, VMH, KEGG or MetaCyc, so a group may be only a fragment of its pathway.

reaction | equation | compartment | EC | gene rule | PMID
rxn00371: Formate:NAD+ oxidoreductase | NAD + Formate → NADH + CO2 | cytosol | 1.2.1.2 | - | -
rxn00980: 2-Phosphoglycolate phosphohydrolase | H2O + 2-Phosphoglycolate → Phosphate + H+ + Glycolate | cytosol | 3.1.3.18 | - | -
rxn00333: (S)-2-Hydroxy-acid:oxygen 2-oxidoreductase | O2 + Glycolate → H2O2 + Glyoxalate | cytosol | 1.1.3.15 | - | -
rxn00010: Glyoxylate carboxy-lyase (dimerizing) | 2 Glyoxalate + H+ → CO2 + Tartronate semialdehyde | cytosol | 4.1.1.47 | - | -
rxn00512: Glycolate:NAD+ oxidoreductase | NADH + Glyoxalate + H+ → NAD + Glycolate | cytosol | 1.1.1.26, 1.1.1.29 | - | -
rxn01305: Glycol:NAD+ oxidoreductase | NAD + 1,2-Ethanediol ⇌ NADH + H+ + Glycolaldehyde | cytosol | 1.1.1.77 | - | -
rxn00979: glycolaldehyde:NAD+ oxidoreductase | H2O + NAD + Glycolaldehyde → NADH + 2 H+ + Glycolate | cytosol | 1.2.1.21 | - | -
rxn12822: L-Glutamate:ferredoxin oxidoreductase (transaminating) | 2-Oxoglutarate + L-Glutamine + 2 H+ + 2 Reducedferredoxin → 2 L-Glutamate + 2 Oxidizedferredoxin | cytosol | 1.4.7.1 | - | -